AGORA2 Vibrio shilonii AK1: Peptide metabolism
Organism: Vibrio shilonii AK1
18 reactions and 6 genes.

1. Hydrolysis of L-alanyl-L-aspartate (ALAASP1c), EC 3.4.11.23
   L-alanyl-L-aspartate + H2O ⇌ L-alanine + L-aspartate  (cytosol)
   Genes: Vibrio_shilonii_AK1__.RAST.CDS.2435 or Vibrio_shilonii_AK1__.RAST.CDS.2052 or Vibrio_shilonii_AK1__.RAST.CDS.1199 or Vibrio_shilonii_AK1__.RAST.CDS.69 or Vibrio_shilonii_AK1__.RAST.CDS.940 or Vibrio_shilonii_AK1__.RAST.CDS.2495 or Vibrio_shilonii_AK1__.RAST.CDS.940

2. Hydrolysis of L-alanyl-L-glutamine (ALAGLN1c), EC 3.4.11.23
   L-alanyl-L-glutamine + H2O ⇌ L-alanine + L-glutamine  (cytosol)
   Genes: Vibrio_shilonii_AK1__.RAST.CDS.2435 or Vibrio_shilonii_AK1__.RAST.CDS.2052 or Vibrio_shilonii_AK1__.RAST.CDS.1199 or Vibrio_shilonii_AK1__.RAST.CDS.69 or Vibrio_shilonii_AK1__.RAST.CDS.940 or Vibrio_shilonii_AK1__.RAST.CDS.2495 or Vibrio_shilonii_AK1__.RAST.CDS.940

3. Hydrolysis of L-alanyl-L-glutamate (ALAGLU1c), EC 3.4.11.23
   L-alanyl-L-glutamate + H2O ⇌ L-alanine + L-glutamate  (cytosol)
   Genes: Vibrio_shilonii_AK1__.RAST.CDS.2435 or Vibrio_shilonii_AK1__.RAST.CDS.2052 or Vibrio_shilonii_AK1__.RAST.CDS.1199 or Vibrio_shilonii_AK1__.RAST.CDS.69 or Vibrio_shilonii_AK1__.RAST.CDS.940 or Vibrio_shilonii_AK1__.RAST.CDS.2495 or Vibrio_shilonii_AK1__.RAST.CDS.940

4. Hydrolysis of L-alanylglycine (ALAGLY1c), EC 3.4.11.23
   L-alanylglycine + H2O ⇌ L-alanine + Glycine  (cytosol)
   Genes: Vibrio_shilonii_AK1__.RAST.CDS.2435 or Vibrio_shilonii_AK1__.RAST.CDS.2052 or Vibrio_shilonii_AK1__.RAST.CDS.1199 or Vibrio_shilonii_AK1__.RAST.CDS.69 or Vibrio_shilonii_AK1__.RAST.CDS.940 or Vibrio_shilonii_AK1__.RAST.CDS.2495 or Vibrio_shilonii_AK1__.RAST.CDS.940

5. Hydrolysis of L-alanyl-L-histidine (ALAHIS1c), EC 3.4.11.23
   L-alanyl-L-histidine + H2O ⇌ L-alanine + L-histidine  (cytosol)
   Genes: Vibrio_shilonii_AK1__.RAST.CDS.2435 or Vibrio_shilonii_AK1__.RAST.CDS.2052 or Vibrio_shilonii_AK1__.RAST.CDS.1199 or Vibrio_shilonii_AK1__.RAST.CDS.69 or Vibrio_shilonii_AK1__.RAST.CDS.940 or Vibrio_shilonii_AK1__.RAST.CDS.2495 or Vibrio_shilonii_AK1__.RAST.CDS.940

6. Hydrolysis of L-alanyl-L-leucine (ALALEU1c), EC 3.4.11.23
   L-alanyl-L-leucine + H2O ⇌ L-alanine + L-leucine  (cytosol)
   Genes: Vibrio_shilonii_AK1__.RAST.CDS.2435 or Vibrio_shilonii_AK1__.RAST.CDS.2052 or Vibrio_shilonii_AK1__.RAST.CDS.1199 or Vibrio_shilonii_AK1__.RAST.CDS.69 or Vibrio_shilonii_AK1__.RAST.CDS.940 or Vibrio_shilonii_AK1__.RAST.CDS.2495 or Vibrio_shilonii_AK1__.RAST.CDS.940

7. Hydrolysis of L-alanyl-L-threonine (ALATHR1c), EC 3.4.11.23
   L-alanyl-L-threonine + H2O ⇌ L-alanine + L-threonine  (cytosol)
   Genes: Vibrio_shilonii_AK1__.RAST.CDS.2435 or Vibrio_shilonii_AK1__.RAST.CDS.2052 or Vibrio_shilonii_AK1__.RAST.CDS.1199 or Vibrio_shilonii_AK1__.RAST.CDS.69 or Vibrio_shilonii_AK1__.RAST.CDS.940 or Vibrio_shilonii_AK1__.RAST.CDS.2495 or Vibrio_shilonii_AK1__.RAST.CDS.940

8. Hydrolysis of L-methionyl-L-alanine (METALA1c), EC 3.4.11.23
   H2O + L-methionyl-L-alanine ⇌ L-alanine + L-methionine  (cytosol)
   Genes: Vibrio_shilonii_AK1__.RAST.CDS.2435 or Vibrio_shilonii_AK1__.RAST.CDS.2052 or Vibrio_shilonii_AK1__.RAST.CDS.1199 or Vibrio_shilonii_AK1__.RAST.CDS.69 or Vibrio_shilonii_AK1__.RAST.CDS.940 or Vibrio_shilonii_AK1__.RAST.CDS.2495 or Vibrio_shilonii_AK1__.RAST.CDS.940

9. Hydrolysis of Glycyl-L-methionine (GLYMET1c), EC 3.4.11.23
   Glycyl-L-methionine + H2O ⇌ Glycine + L-methionine  (cytosol)
   Genes: Vibrio_shilonii_AK1__.RAST.CDS.2435 or Vibrio_shilonii_AK1__.RAST.CDS.2052 or Vibrio_shilonii_AK1__.RAST.CDS.1199 or Vibrio_shilonii_AK1__.RAST.CDS.69 or Vibrio_shilonii_AK1__.RAST.CDS.940 or Vibrio_shilonii_AK1__.RAST.CDS.2495 or Vibrio_shilonii_AK1__.RAST.CDS.940

10. Hydrolysis of Glycyl-L-asparagine (GLYASN1c), EC 3.4.11.23
   Glycyl-L-asparagine + H2O ⇌ L-asparagine + Glycine  (cytosol)
   Genes: Vibrio_shilonii_AK1__.RAST.CDS.2435 or Vibrio_shilonii_AK1__.RAST.CDS.2052 or Vibrio_shilonii_AK1__.RAST.CDS.1199 or Vibrio_shilonii_AK1__.RAST.CDS.69 or Vibrio_shilonii_AK1__.RAST.CDS.940 or Vibrio_shilonii_AK1__.RAST.CDS.2495 or Vibrio_shilonii_AK1__.RAST.CDS.940

11. Hydrolysis of Glycyl-L-aspartate (GLYASP1c), EC 3.4.11.23
   Glycyl-L-aspartate + H2O ⇌ L-aspartate + Glycine  (cytosol)
   Genes: Vibrio_shilonii_AK1__.RAST.CDS.2435 or Vibrio_shilonii_AK1__.RAST.CDS.2052 or Vibrio_shilonii_AK1__.RAST.CDS.1199 or Vibrio_shilonii_AK1__.RAST.CDS.69 or Vibrio_shilonii_AK1__.RAST.CDS.940 or Vibrio_shilonii_AK1__.RAST.CDS.2495 or Vibrio_shilonii_AK1__.RAST.CDS.940

12. Hydrolysis of Glycyl-L-glutamine (GLYGLN1c), EC 3.4.11.23
   Glycyl-L-glutamine + H2O ⇌ L-glutamine + Glycine  (cytosol)
   Genes: Vibrio_shilonii_AK1__.RAST.CDS.2435 or Vibrio_shilonii_AK1__.RAST.CDS.2052 or Vibrio_shilonii_AK1__.RAST.CDS.1199 or Vibrio_shilonii_AK1__.RAST.CDS.69 or Vibrio_shilonii_AK1__.RAST.CDS.940 or Vibrio_shilonii_AK1__.RAST.CDS.2495 or Vibrio_shilonii_AK1__.RAST.CDS.940

13. Hydrolysis of Glycyl-L-glutamate (GLYGLU1c), EC 3.4.11.23
   Glycyl-L-glutamate + H2O ⇌ L-glutamate + Glycine  (cytosol)
   Genes: Vibrio_shilonii_AK1__.RAST.CDS.2435 or Vibrio_shilonii_AK1__.RAST.CDS.2052 or Vibrio_shilonii_AK1__.RAST.CDS.1199 or Vibrio_shilonii_AK1__.RAST.CDS.69 or Vibrio_shilonii_AK1__.RAST.CDS.940 or Vibrio_shilonii_AK1__.RAST.CDS.2495 or Vibrio_shilonii_AK1__.RAST.CDS.940

14. Hydrolysis of Glycylleucine (GLYLEUHYDROc), EC 3.4.11.2
   Glycylleucine + H2O ⇌ Glycine + L-leucine  (cytosol)
   Genes: Vibrio_shilonii_AK1__.RAST.CDS.2435 or Vibrio_shilonii_AK1__.RAST.CDS.2052 or Vibrio_shilonii_AK1__.RAST.CDS.1199 or Vibrio_shilonii_AK1__.RAST.CDS.69 or Vibrio_shilonii_AK1__.RAST.CDS.940 or Vibrio_shilonii_AK1__.RAST.CDS.2495 or Vibrio_shilonii_AK1__.RAST.CDS.940

15. Hydrolysis of Glycylphenylalanine (GLYPHEHYc), EC 3.4.11.2
   Glycylphenylalanine + H2O ⇌ Glycine + L-phenylalanine  (cytosol)
   Genes: Vibrio_shilonii_AK1__.RAST.CDS.2435 or Vibrio_shilonii_AK1__.RAST.CDS.2052 or Vibrio_shilonii_AK1__.RAST.CDS.1199 or Vibrio_shilonii_AK1__.RAST.CDS.69 or Vibrio_shilonii_AK1__.RAST.CDS.940 or Vibrio_shilonii_AK1__.RAST.CDS.2495 or Vibrio_shilonii_AK1__.RAST.CDS.940

16. Hydrolysis of Prolylglycine (GLYPROPRO1c), EC 3.4.13.18
   Glycylproline + H2O ⇌ Glycine + L-proline  (cytosol)
   Genes: Vibrio_shilonii_AK1__.RAST.CDS.2435 or Vibrio_shilonii_AK1__.RAST.CDS.2052 or Vibrio_shilonii_AK1__.RAST.CDS.1199 or Vibrio_shilonii_AK1__.RAST.CDS.69 or Vibrio_shilonii_AK1__.RAST.CDS.940 or Vibrio_shilonii_AK1__.RAST.CDS.2495 or Vibrio_shilonii_AK1__.RAST.CDS.940

17. Hydrolysis of Glycyl-L-tyrosine (GLYTYR1c), EC 3.4.11.23
   Glycyl-L-tyrosine + H2O ⇌ Glycine + L-tyrosine  (cytosol)
   Genes: Vibrio_shilonii_AK1__.RAST.CDS.2435 or Vibrio_shilonii_AK1__.RAST.CDS.2052 or Vibrio_shilonii_AK1__.RAST.CDS.1199 or Vibrio_shilonii_AK1__.RAST.CDS.69 or Vibrio_shilonii_AK1__.RAST.CDS.940 or Vibrio_shilonii_AK1__.RAST.CDS.2495 or Vibrio_shilonii_AK1__.RAST.CDS.940

18. Gly-Cys aminopeptidase (AMPTASEGC)
   Gly-Cys + H2O → L-cysteine + Glycine  (cytosol)
   Genes: Vibrio_shilonii_AK1__.RAST.CDS.2435 or Vibrio_shilonii_AK1__.RAST.CDS.2052 or Vibrio_shilonii_AK1__.RAST.CDS.1199 or Vibrio_shilonii_AK1__.RAST.CDS.69 or Vibrio_shilonii_AK1__.RAST.CDS.940 or Vibrio_shilonii_AK1__.RAST.CDS.2495 or Vibrio_shilonii_AK1__.RAST.CDS.940